Peptidoglycan recycling in Candidatus Aquirickettsiella gammari

Class: Cell wall biogenesis. Proteins placed by automatic annotation (unreviewed entries).

Member: anhydro-N-acetylmuramic acid kinase (EC 2.7.1.170). Genes: anmK (CFE62_000845, A0A370CJH5)
  1,6-anhydro-N-acetyl-beta-muramate + ATP + H2O = N-acetyl-D-muramate 6-phosphate + ADP + H(+) [RHEA:24952]
Member: UDP-N-acetylmuramate L-alanyl-gamma-D-glutamyl-meso-2,6-diaminoheptanedioate ligase (EC 6.3.2.45). Genes: mpl (CFE62_000630, A0A370CJY7)
  UDP-N-acetyl-alpha-D-muramate + L-alanyl-gamma-D-glutamyl-meso-2,6-diaminopimelate + ATP = UDP-N-acetyl-alpha-D-muramoyl-L-alanyl-gamma-D-glutamyl-meso-2,6-diaminopimelate + ADP + phosphate + H(+) [RHEA:29563]
Other members. Genes: nagZ (CFE62_004685, A0A370CHG4)
